Pathway: Virion - Hepatitis viruses - Rhinopithecus roxellana (golden snub-nosed monkey)
KEGG pathway rro03272
Organism: Rhinopithecus roxellana (golden snub-nosed monkey) (Eukaryotes > Animals > Mammals > Primates)
Genes are placed on KEGG's reference pathway by orthology. The organism may not use every step.
Class: Genetic Information Processing > Information processing in viruses

[Genes]
  DPP4 (104661281): dipeptidyl peptidase 4 isoform X1 [K01278; EC 3.4.14.5]
  EGFR (104675886): LOW QUALITY PROTEIN: epidermal growth factor receptor [K04361; EC 2.7.10.1]
  CLDN34 (104653794): claudin-34 [K06087]
  CLDN23 (104654317): claudin-23 [K06087]
  CLDN12 (104655252): claudin-12 [K06087]
  CLDN5 (104656679): claudin-5 [K06087]
  CLDN20 (104657685): claudin-20 [K06087]
  CLDN10 (104658806): claudin-10 isoform X1 [K06087]
  CLDN18 (104662295): claudin-18 isoform X1 [K06087]
  CLDN8 (104663640): claudin-8 [K06087]
  CLDN17 (104663641): claudin-17 [K06087]
  CLDN11 (104665597): claudin-11 isoform X1 [K06087]
  CLDN19 (104669006): claudin-19 isoform X1 [K06087]
  CLDN25 (104669410): putative claudin-25 [K06087]
  CLDN2 (104670352): claudin-2 [K06087]
  CLDN6 (104672320): claudin-6 [K06087]
  CLDN9 (104672321): claudin-9 [K06087]
  CLDN7 (104673328): claudin-7 [K06087]
  104673778: claudin-22 [K06087]
  CLDN24 (104673779): putative claudin-24 [K06087]
  CLDN14 (104679389): claudin-14 [K06087]
  CLDN16 (104680050): claudin-16 [K06087]
  CLDN1 (104680051): claudin-1 [K06087]
  CLDN15 (104681189): claudin-15 [K06087]
  104681237: claudin-3 [K06087]
  104681238: claudin-4 [K06087]
  115899636: claudin-11-like [K06087]
  OCLN (104675636): occludin isoform X1 [K06088]
  HSPG2 (104663240): basement membrane-specific heparan sulfate proteoglycan core protein [K06255]
  CD9 (104680129): CD9 antigen isoform X1 [K06460]
  CD63 (104673710): CD63 antigen [K06497]
  CD81 (104677150): CD81 antigen [K06508]
  LAMP2 (104655317): lysosome-associated membrane glycoprotein 2 [K06528]
  LAMP1 (104659901): lysosome-associated membrane glycoprotein 1 [K06528]
  EPCAM (104663168): epithelial cell adhesion molecule [K06737]
  115894348: epithelial cell adhesion molecule [K06737]
  TSG101 (104667653): LOW QUALITY PROTEIN: tumor susceptibility gene 101 protein [K12183]
  CHMP4B (104660275): charged multivesicular body protein 4b [K12194]
  CHMP4A (104662690): charged multivesicular body protein 4a [K12194]
  VPS4A (104655887): vacuolar protein sorting-associated protein 4A isoform X1 [K12196]
  VPS4B (104682246): vacuolar protein sorting-associated protein 4B isoform X1 [K12196]
  CHMP1A (104662913): charged multivesicular body protein 1a [K12197]
  CHMP1B (104670244): charged multivesicular body protein 1b [K12197]
  PDCD6IP (104669863): programmed cell death 6-interacting protein isoform X1 [K12200]
  LDLR (104670517): low-density lipoprotein receptor [K12473]
  SCARB1 (104666336): scavenger receptor class B member 1 isoform X1 [K13885]
  SLC10A1 (104659645): sodium/bile acid cotransporter [K14341]
  CHMP7 (104663985): charged multivesicular body protein 7 isoform X1 [K15053]
  IST1 (104654786): IST1 homolog isoform X1 [K19476]
  TGOLN2 (104673906): trans-Golgi network integral membrane protein [K27870]
